Target: Cldn8
Organism: Rattus norvegicus (translated from human by orthology)
Identifier: F7FAZ0

Regulation collected from pathway and interaction resources:
1. A0A0G2K8M3 acts on Cldn8 [Cellinker, Wang; PMID 10601346]
2. Cldn19 (Claudin-19) acts on Cldn8 [CellCall, Cellinker, Wang; PMID 28605828]
3. Mpdz acts on Cldn8 [Cellinker, Wang; PMID 12839333]